Lipopolysaccharide biosynthesis in Jejuibacter calystegiae

Class: Bacterial outer membrane biogenesis. Proteins placed by automatic annotation (unreviewed entries).

Member: 3-deoxy-manno-octulosonate-8-phosphatase (EC 3.1.3.45). Genes: kdsC (FEM41_02845, A0A4P8YDJ7)
  3-deoxy-alpha-D-manno-2-octulosonate-8-phosphate + H2O = 3-deoxy-alpha-D-manno-oct-2-ulosonate + phosphate [RHEA:11500]
Member: 3-deoxy-8-phosphooctulonate synthase (EC 2.5.1.55). Genes: kdsA (FEM41_19310, A0A4P8YN59)
  D-arabinose 5-phosphate + phosphoenolpyruvate + H2O = 3-deoxy-alpha-D-manno-2-octulosonate-8-phosphate + phosphate [RHEA:14053]
Member: Kdo2-lipid IVA acyltransferase (EC 2.3.1.241). Genes: lpxL (FEM41_15400, A0A4P8YJN1)
  an alpha-Kdo-(2->4)-alpha-Kdo-(2->6)-lipid IVA + a fatty acyl-[ACP] = an alpha-Kdo-(2->4)-alpha-Kdo-(2->6)-(acyl)-lipid IVA + holo-[ACP] [RHEA:69396]
Member: acyl-Kdo2-lipid IVA acyltransferase (EC 2.3.1.243). Genes: msbB (FEM41_20330, A0A4P8YNL8)
  an alpha-Kdo-(2->4)-alpha-Kdo-(2->6)-(acyl)-lipid IVA + a fatty acyl-[ACP] = an alpha-Kdo-(2->4)-alpha-Kdo-(2->6)-lipid A + holo-[ACP] [RHEA:69400]
Member: Kdo2-lipid IVA palmitoleoyltransferase (EC 2.3.1.242). Genes: lpxP (FEM41_10605, A0A4V1G7L5)
  an alpha-Kdo-(2->4)-alpha-Kdo-(2->6)-lipid IVA + a fatty acyl-[ACP] = an acyl-alpha-Kdo-(2->4)-alpha-Kdo-(2->6)-lipid IVA + holo-[ACP] [RHEA:74287]
Member: Kdo2-lipid A phosphotransferase (EC 2.7.4.29). Genes: lpxT (FEM41_21980, A0A4P8YQL7)
  an alpha-Kdo-(2->4)-alpha-Kdo-(2->6)-lipid A + di-trans,octa-cis-undecaprenyl diphosphate = an alpha-D-Kdo-(2->4)-alpha-D-Kdo-(2->6)-lipid A 1-diphosphate + di-trans,octa-cis-undecaprenyl phosphate [RHEA:74291]
